Tetrahydrofolate biosynthesis in Sphingomonas gilva

Class: Cofactor biosynthesis. Proteins placed by automatic annotation (unreviewed entries).

Sub-pathway: 5,6,7,8-tetrahydrofolate from 7,8-dihydrofolate
Step 1 of 1: dihydrofolate reductase (EC 1.5.1.3). Genes: D1610_05590 (A0A396RNC6)
  (6S)-5,6,7,8-tetrahydrofolate + NADP(+) = 7,8-dihydrofolate + NADPH + H(+) [RHEA:15009]

Not placed at a step:
Other members. Genes: folK (D1610_09820, A0A396RN14)
